Phytohormone action > jasmonic acid > conjugation and degradation
Oryza sativa Kitaake, MapMan bin assignment (PLAZA 5.0)

Identifier: 11.7.3
Parent bin: Phytohormone action > jasmonic acid
Child terms with annotated genes: Phytohormone action > jasmonic acid > conjugation and degradation > jasmonoyl-amino acid synthetase (JAR1) (2); Phytohormone action > jasmonic acid > conjugation and degradation > jasmonoyl-amino acid carboxylase (4); Phytohormone action > jasmonic acid > conjugation and degradation > jasmonoyl-amino acid hydroxylase (2)

Phytohormone action > jasmonic acid > conjugation and degradation > jasmonoyl-amino acid synthetase (JAR1) (2):
OsKitaake05g280200, OsKitaake01g084900

Phytohormone action > jasmonic acid > conjugation and degradation > jasmonoyl-amino acid carboxylase (4):
OsKitaake01g406500, OsKitaake05g178800, OsKitaake11g034200, OsKitaake12g038200

Phytohormone action > jasmonic acid > conjugation and degradation > jasmonoyl-amino acid hydroxylase (2):
- OsKitaake12g116400
- OsKitaake11g134400
